Secologanin and strictosidine biosynthesis

Organism: Arabidopsis lyrata
Source: Plant Reactome R-ALY-1119438; GO: terpenoid biosynthetic process (GO:0016114)

Inferred computationally, by protein orthology, from the curated rice pathway; names of forms and residue numbers follow that pathway's proteins.

Part of: Secondary metabolism

Steps in order:

Step 1: Aromatic-L-amino-acid decarboxylase
Reaction: L-Trp => CO2 + tryptamine
Takes place in: cytosol
Catalyst: Homologues of Tryptophan decarboxylase (LOC_OS07G25590.1), aromatic-L-amino-acid decarboxylase activity (EC 4.1.1.28)
Where:
  L-Trp = L-tryptophan zwitterion
  Homologues of Tryptophan decarboxylase (LOC_OS07G25590.1) = any of scaffold_304354.1, LOC9305556
Followed by: step 2
Leads on, in another pathway, to: tryptamine+H2O+O2->ammonia+indole acetaldehyde+H2O2 (in IAA biosynthesis I); tryptamine+O2+NADPH->N-hydroxyl-tryptamine+H2O+NADP+ (in IAA biosynthesis I)

Step 2: Strictosidine synthase
Reaction: tryptamine + secologanin => strictosidine + H2O
Takes place in: cytosol
Catalyst: strictosidine synthase, strictosidine synthase activity (EC 3.5.99.13)
Where:
  strictosidine = 3alpha(S)-strictosidine
  strictosidine synthase = any of Homologues of strictosidine synthase (LOC_OS10G39710.1), Homologues of strictosidine synthase (LOC_OS03G53950.1), LOC9312577, LOC9315986
  Homologues of strictosidine synthase (LOC_OS10G39710.1) = any of YLS2, fgenesh2_kg.5__1488__AT3G51440.1, LOC9313874
  Homologues of strictosidine synthase (LOC_OS03G53950.1) = any of LOC9310108, LOC9325761

Genes (9): LOC9305556, LOC9310108, LOC9312577, LOC9313874, LOC9315986, LOC9325761, YLS2, fgenesh2_kg.5__1488__AT3G51440.1, scaffold_304354.1